IgSF CAM signaling - Tetrahymena thermophila
KEGG pathway tet04517
Organism: Tetrahymena thermophila (Eukaryotes > Protists > Alveolates > Ciliates)
The steps and any description are KEGG's general ones. This genome's genes are matched to them by orthology.

## Interactions and regulation (reference wiring, genes placed by orthology)
  Key: -> activation, -| inhibition, => induced expression, =| repressed expression, --- binding, -+- dissociation, ..> indirect effect, -/- lost interaction, ... state change.
  TTHERM_00077060 [WASL]/TTHERM_00418590 [WASL] -> TTHERM_00190950 [ACTB_G1]
  TTHERM_00077060 [WASL]/TTHERM_00418590 [WASL] -> TTHERM_00857810 [ARPC4] group (TTHERM_00857810 [ARPC4], TTHERM_00406600 [ARPC3], TTHERM_00354830 [ARPC1A_B], TTHERM_00442100 [ACTR3], TTHERM_00310470 [ACTR2], TTHERM_00053820 [ARPC2]) (indirect effect)
  TTHERM_00857810 [ARPC4] group -> TTHERM_00190950 [ACTB_G1]
  TTHERM_00951960 [PIK3CA_B_D] -> TTHERM_00139680 [PDPK1] group (TTHERM_00139680 [PDPK1], TTHERM_00188930 [PDPK1], TTHERM_00326840 [PDPK1], TTHERM_00803640 [PDPK1]) (indirect effect)

## Genes
  TTHERM_00190950: macronuclear actin [K05692]
  TTHERM_00558620: tubulin/FtsZ family, GTPase domain protein [K07374]
  TTHERM_00647130: tubulin/FtsZ family, GTPase domain protein [K07374]
  TTHERM_00923000: tubulin/FtsZ family, GTPase domain protein [K07374]
  TTHERM_01054190: tubulin/FtsZ family, GTPase domain protein [K07374]
  TTHERM_00348510: tubulin [K07375]
  TTHERM_00550910: tubulin/FtsZ family, GTPase domain protein [K07375]
  TTHERM_00834960: tubulin/FtsZ family, GTPase domain protein [K07375]
  TTHERM_00836580: tubulin [K07375]
  TTHERM_01001250: tubulin/FtsZ family, GTPase domain protein [K07375]
  TTHERM_01001260: tubulin/FtsZ family, GTPase domain protein [K07375]
  TTHERM_01104960: tubulin [K07375]
  TTHERM_01104970: tubulin/FtsZ family, GTPase domain protein [K07375]
  TTHERM_01104980: tubulin/FtsZ family, GTPase domain protein [K07375]
  TTHERM_01120580: tubulin [K07375]
  TTHERM_01620840: tubulin [K07375]
  TTHERM_00023950: dynein light chain [K10418]
  TTHERM_000442909: dynein light chain [K10418]
  TTHERM_000463528: cytoplasmic dynein light chain 2 [K10418]
  TTHERM_000649439: cytoplasmic dynein light chain 2 [K10418]
  TTHERM_000756449: cytoplasmic dynein light chain 2 [K10418]
  TTHERM_00449029: cytoplasmic dynein light chain 2 [K10418]
  TTHERM_00971840: cytoplasmic dynein light chain 2 [K10418]
  TTHERM_01079060: cytoplasmic dynein light chain 2 [K10418]
  TTHERM_00267910: Ras-related C3 botulinum toxin substrate 1 (Rho family, small GTP-binding Rac1)-like protein [K04392]
  TTHERM_00579320: glycogen synthase kinase-3 [K03083; EC 2.7.11.26]
  TTHERM_00077060: hypothetical protein [K23612]
  TTHERM_00418590: WH1 domain protein [K23612]
  TTHERM_00310470: actin [K17260]
  TTHERM_00442100: actin [K18584]
  TTHERM_00354830: actin-related protein 2/3 complex subunit 1A/1B [K05757]
  TTHERM_00053820: Arp2/3 complex 34 kDa subunit [K05758]
  TTHERM_00406600: ARP2/3 complex ARPC3, 21 kDa subunit [K05756]
  TTHERM_00857810: ARP2/3 complex 20 kDa subunit (ARPC4) [K05755]
  TTHERM_00085220: MEK kinase [K04371; EC 2.7.11.24]
  TTHERM_00951960: phosphatidylinositol 3- and 4-kinase [K00922; EC 2.7.1.153]
  TTHERM_00139680: Serine/Threonine kinase domain protein [K06276; EC 2.7.11.1]
  TTHERM_00188930: phosphoinositide-dependent kinase [K06276; EC 2.7.11.1]
  TTHERM_00326840: Serine/Threonine kinase domain protein [K06276; EC 2.7.11.1]
  TTHERM_00803640: Serine/Threonine kinase domain protein [K06276; EC 2.7.11.1]
  TTHERM_00697080: plant dual-specificity MAP kinase kinase family domain protein [K04368; EC 2.7.12.2]
